Path2Models BMID000000141339: Caffeine metabolism
Organism: Anolis carolinensis
7 reactions and 3 genes.
The model assigns no subsystems; reactions are grouped by the KEGG pathway of their KEGG reaction, so a group may be only a fragment of its pathway. Arrows are two-way because the pipeline did not curate directions.

1. 1-methylxanthine:oxygen oxidoreductase (MNXR57964_i), EC 1.17.3.2
   hydrogen peroxide + 1-methyluric acid <=> 1-methyl-7H-xanthine + H2O + dioxygen  (intracellular)
   Genes: xdh

2. R07981 (MNXR60597_i), EC 1.7.3.3
   2 H2O + 1,3,7-trimethyluric acid + dioxygen <=> CO(2) + hydrogen peroxide + 3,6,8-Trimethylallantoin  (intracellular)
   Genes: LOC100552598

3. 3,7-dimethylxanthine:oxygen oxidoreductase (MNXR60596_i), EC 1.17.3.2
   H2O + dioxygen + theobromine <=> hydrogen peroxide + 3,7-dimethyluric acid  (intracellular)
   Genes: xdh

4. 7-methylxanthine:oxygen oxidoreductase (MNXR17728_i), EC 1.17.3.2
   H2O + dioxygen + 7-methylxanthine <=> hydrogen peroxide + 7-methylurate  (intracellular)
   Genes: xdh

5. 1,7-dimethylxanthine:oxygen oxidoreductase (MNXR60595_i), EC 1.17.3.2
   H2O + dioxygen + 1,7-dimethylxanthine <=> hydrogen peroxide + 1,7-dimethyluric acid  (intracellular)
   Genes: xdh

6. R07945 (MNXR60582_i), EC 1.14.14.1
   1,7-dimethylxanthine <=> 1,7-dimethyluric acid  (intracellular)
   Genes: xdh

7. R07940 (MNXR17691_i), EC 2.3.1.5
   1,7-dimethylxanthine <=> 5-acetamido-6-formamido-3-methyluracil  (intracellular)
   Genes: LOC100565208